Anaplerotic Reactions in Spirosoma radiotolerans DG5A
Subsystem of EMBL GEMs Spirosoma radiotolerans DG5A, a genome-scale metabolic model of Spirosoma radiotolerans DG5A. It holds 3 reactions and 3 genes.
The model file names no subsystems; reactions are grouped by the subsystem or pathway that their identifiers have in BiGG, VMH, KEGG or MetaCyc, so a group may be only a fragment of its pathway.

1. Malic enzyme (NADP), EC 1.1.1.40
   L-Malate + Nicotinamide adenine dinucleotide phosphate -> CO2 + Nicotinamide adenine dinucleotide phosphate - reduced + Pyruvate  (cytosol)
   Genes: WP_046579619.1

2. Inorganic diphosphatase, EC 3.6.1.1
   H2O + Diphosphate -> H+ + 2 Phosphate  (cytosol)
   Genes: WP_046376345.1 or WP_046576298.1

3. Inorganic triphosphatase, EC 3.6.1.25
   H2O + Inorganic triphosphate -> H+ + Phosphate + Diphosphate  (cytosol)
   Genes: WP_046576298.1